EMBL GEMs Algibacter lectus DSM 15365: Fructose and mannose metabolism
Organism: Algibacter lectus DSM 15365
4 reactions and 4 genes.
The model file names no subsystems; reactions are grouped by the subsystem or pathway that their identifiers have in BiGG, VMH, KEGG or MetaCyc, so a group may be only a fragment of its pathway.

- D-Fructose 1-phosphate ⇌ Dihydroxyacetone phosphate + D-Glyceraldehyde in the cytosol. D Fructose 1 phosphate D glyceraldehyde 3 phosphate lyase (EC 4.1.2.13), encoded by WP_074935618.1.
- GTP + H+ + D-Mannose 1-phosphate → GDP-D-mannose + Diphosphate in the cytosol. Mannose 1 phosphate guanylyltransferase (EC 2.7.7.13), encoded by WP_074936517.1.
- H+ [extracellular space] + L-Rhamnose [extracellular space] → H+ [cytosol] + L-Rhamnose [cytosol]. L-rhamnose transport via proton symport, encoded by DFQ06_RS05970.
- NAD+ + D-Sorbitol → D-Fructose + H+ + NADH in the cytosol. D sorbitol dehydrogenase  D fructose producing (EC 1.1.1.15), encoded by DFQ06_RS05935.

Genes: WP_074935618.1, WP_074936517.1, DFQ06_RS05970, DFQ06_RS05935